Organism: Pseudomonas syringae pv. syringae B728a, genome GCF_000012245.1 (Gammaproteobacteria); 19 of 37 orthologous groups of one pathway present.

- FlgN, Flagellar biosynthesis/type III secretory pathway chaperone FlgN (COG3418): PSYR_RS18035 (WP_003404322.1, 155 aa)
- MltE, Lytic murein transglycosylase or regulatory protein (may contain LysM/invasin domain), includes type III secretion system proteins IagB/IpgF/YsaH (COG0741): PSYR_RS09165 (WP_011267223.1, 534 aa), PSYR_RS17055 (WP_011268340.1, 642 aa)
- SctD, Type III secretion system inner ring protein YscD/PrgH/EscD/HrpQ, SctD family (COG6011): PSYR_RS06295 (WP_011266892.1, 324 aa)
- SctG, Type III secretion system pilotin YscW/InvH/MxiM, SctG/YbaY family (COG3126): PSYR_RS06870 (WP_011266964.1, 116 aa), PSYR_RS23120 (WP_003419544.1, 149 aa)
- SctI, Type III secretion system inner rod protein YscI/LcrO/PrgJ/MxiI/HrpB, SctI family (COG6013): PSYR_RS06195 (WP_003314135.1, 124 aa)
- SctJ, Type III secretion system inner ring protein YscJ/PrgK/MxiJ/HrcJ, SctJ family (COG4669): PSYR_RS06200 (WP_011266880.1, 268 aa)
- SctL, Flagellar biosynthesis/Type III secretion system stator protein FliH/YscL/OrgB/HrpE, SctL family (COG1317): PSYR_RS17860 (WP_011268441.1, 272 aa)
- SctN, Flagellar biosynthesis/Type III secretion system ATPase FliI/YscN/InvC/EscN, SctN family (COG1157): PSYR_RS06290 (WP_011266891.1, 449 aa), PSYR_RS17855 (WP_011268440.1, 452 aa)
- SctQ, Flagellar biosynthesis/Type III secretion system protein FliN/YscQ/SpaO/HrcQ, SctQ family (COG1886): PSYR_RS06270 (WP_011266887.1, 132 aa), PSYR_RS17810 (WP_003316817.1, 152 aa)
- SctR, Type III secretion system protein YscR/SpaP/EscR/HrcR, SctR family (COG4790): PSYR_RS06265 (WP_004406534.1, 217 aa)
- SctS, Type III secretion system protein YscS/SpaQ/EscS/HrcS, SctS family (COG4794): PSYR_RS06260 (WP_004406535.1, 88 aa)
- SctT, Type III secretion system protein YscT/SpaR/EscT/HrcT, SctT family (COG4791): PSYR_RS06255 (WP_003339813.1, 264 aa)
- SctV, Type III secretion system gate protein YscV/InvA/EscV/HrcV, SctV family (COG4789): PSYR_RS06300 (WP_011266893.1, 695 aa)
- SctW, Type III secretion system gate keeper YopN/LcrE/InvE/HrpJ, SctW family (COG6017): PSYR_RS06305 (WP_024651710.1, 368 aa)
- TyeA, Type III secretion system gate regulator TyeA, interacts with or fused to YopN/HrpJ/SctW (COG6024): PSYR_RS06305 (WP_024651710.1, 368 aa)
- YlqH, Type III secretion system substrate exporter, FlhB-like (COG2257): PSYR_RS17545 (WP_003370273.1, 107 aa)
- YopM, Type III secretion system effector YopM, contains leucine-rich repeats (COG4886): PSYR_RS06745 (WP_011266945.1, 1990 aa), PSYR_RS15675 (WP_011268165.1, 434 aa), PSYR_RS19815 (WP_011268678.1, 1631 aa)
- YopP, Type III secretion system effector YopJ/YopP, protein Ser/Thr-acetyltransferase (COG6026): PSYR_RS06345 (WP_011266899.1, 411 aa)
- YscB, Type III secretion system pore protein YscB, YscB/CesT family (COG6020): PSYR_RS06150 (WP_011266873.1, 164 aa), PSYR_RS06160 (WP_011266875.1, 129 aa), PSYR_RS06350 (WP_011266900.1, 150 aa)
Not found in this genome: LcrH (COG6021), LcrQ (COG6030), SctA (COG6009), SctB (COG6010), SctE (COG5613), SctF (COG6012), SctK (COG6014), SctO (COG6015), SctP (COG6016), SctU (COG4792), SycN (COG6023), YopE (COG6025), YopH (COG5599), YopR (COG6028), YopT (COG6029), YscE (COG6019), YscG (COG6018), YscX (COG6022)

Pathway or system: Type III secretion system.
